Ligases: forming carbon-sulfur bonds (EC 6.2) in the metabolic network rhea_BRADU of Bradyrhizobium diazoefficiens (strain JCM 10833 / BCRC 13528 / IAM 13628 / NBRC 14792 / USDA 110)

- amino acid--[acyl-carrier-protein] ligase: an L-alpha-aminoacyl-[ACP] + diphosphate + AMP <=> holo-[ACP] + ATP + an L-alpha-amino acid [generic compartment 1]. Genes: AAV28_RS01615 or AAV28_RS28340. EC 6.2.1.n2
- succinate--CoA ligase (ADP-forming): succinyl-CoA + ADP + phosphate <=> CoA + ATP + succinate [generic compartment 1]. Genes: sucC. EC 6.2.1.5
- succinate--CoA ligase (GDP-forming): GDP + succinyl-CoA + phosphate <=> GTP + CoA + succinate [generic compartment 1]. Genes: sucC. EC 6.2.1.4
- acetate--CoA ligase: acetyl-CoA + diphosphate + AMP <=> CoA + ATP + acetate [generic compartment 1]. Genes: acs. EC 6.2.1.1
